Ribosome - Paenibacillus kribbensis
KEGG pathway pkb03010
Organism: Paenibacillus kribbensis (Prokaryotes > Bacteria > Bacilli > Paenibacillus)
The steps and any description are KEGG's general ones. This genome's genes are matched to them by orthology.
Class: Genetic Information Processing > Translation

Genes:
B4V02_10395: 30S ribosomal protein S1 [K02945]
B4V02_15190: 30S ribosomal protein S2 [K02967]
B4V02_02905: 30S ribosomal protein S3 [K02982]
B4V02_09500: 30S ribosomal protein S4 [K02986]
B4V02_02960: 30S ribosomal protein S5 [K02988]
B4V02_25325: 30S ribosomal protein S6 [K02990]
B4V02_02855: 30S ribosomal protein S7 [K02992]
B4V02_02945: 30S ribosomal protein S8 [K02994]
B4V02_03035: 30S ribosomal protein S9 [K02996]
B4V02_02870: 30S ribosomal protein S10 [K02946]
B4V02_03010: 30S ribosomal protein S11 [K02948]
B4V02_02850: 30S ribosomal protein S12 [K02950]
B4V02_03005: 30S ribosomal protein S13 [K02952]
rpsN (B4V02_02940): 30S ribosomal protein S14 [K02954]
B4V02_15095: 30S ribosomal protein S15 [K02956]
B4V02_15485: 30S ribosomal protein S16 [K02959]
B4V02_02920: 30S ribosomal protein S17 [K02961]
B4V02_25335: 30S ribosomal protein S18 [K02963]
B4V02_02895: 30S ribosomal protein S19 [K02965]
B4V02_08280: 30S ribosomal protein S20 [K02968]
B4V02_08435: 30S ribosomal protein S21 [K02970]
B4V02_02815: 50S ribosomal protein L1 [K02863]
B4V02_02890: 50S ribosomal protein L2 [K02886]
B4V02_02875: 50S ribosomal protein L3 [K02906]
B4V02_02880: 50S ribosomal protein L4 [K02926]
B4V02_02935: 50S ribosomal protein L5 [K02931]
B4V02_02950: 50S ribosomal protein L6 [K02933]
B4V02_02825: 50S ribosomal protein L7/L12 [K02935]
B4V02_25395: 50S ribosomal protein L9 [K02939]
B4V02_02820: 50S ribosomal protein L10 [K02864]
B4V02_02810: 50S ribosomal protein L11 [K02867]
B4V02_03030: 50S ribosomal protein L13 [K02871]
B4V02_02925: 50S ribosomal protein L14 [K02874]
B4V02_02970: 50S ribosomal protein L15 [K02876]
B4V02_02910: 50S ribosomal protein L16 [K02878]
B4V02_03020: 50S ribosomal protein L17 [K02879]
B4V02_02955: 50S ribosomal protein L18 [K02881]
B4V02_15465: 50S ribosomal protein L19 [K02884]
B4V02_17835: 50S ribosomal protein L20 [K02887]
B4V02_06040: 50S ribosomal protein L21 [K02888]
B4V02_02900: 50S ribosomal protein L22 [K02890]
B4V02_02885: 50S ribosomal protein L23 [K02892]
B4V02_02930: 50S ribosomal protein L24 [K02895]
B4V02_06750: 50S ribosomal protein L25 [K02897]
B4V02_06050: 50S ribosomal protein L27 [K02899]
B4V02_09695: 50S ribosomal protein L28 [K02902]
B4V02_02915: 50S ribosomal protein L29 [K02904]
B4V02_02965: 50S ribosomal protein L30 [K02907]
B4V02_14150: 50S ribosomal protein L31 [K02909]
B4V02_24545: 50S ribosomal protein L31 [K02909]
B4V02_15560: 50S ribosomal protein L32 [K02911]
B4V02_14160: 50S ribosomal protein L33 [K02913]
B4V02_02795: 50S ribosomal protein L33 [K02913]
B4V02_25235: 50S ribosomal protein L34 [K02914]
B4V02_17840: 50S ribosomal protein L35 [K02916]
B4V02_03000: 50S ribosomal protein L36 [K02919]
B4V02_02845: ribosomal protein L7Ae-like protein [K07590]
B4V02_23265: 16S ribosomal RNA [K01977]
B4V02_03080: 16S ribosomal RNA [K01977]
B4V02_23125: 16S ribosomal RNA [K01977]
B4V02_02685: 16S ribosomal RNA [K01977]
B4V02_24510: 16S ribosomal RNA [K01977]
B4V02_21310: 16S ribosomal RNA [K01977]
B4V02_06095: 16S ribosomal RNA [K01977]
B4V02_04340: 16S ribosomal RNA [K01977]
B4V02_24810: 16S ribosomal RNA [K01977]
B4V02_25185: 16S ribosomal RNA [K01977]
B4V02_24490: 23S ribosomal RNA [K01980]
B4V02_23120: 23S ribosomal RNA [K01980]
B4V02_06100: 23S ribosomal RNA [K01980]
B4V02_02695: 23S ribosomal RNA [K01980]
B4V02_03100: 23S ribosomal RNA [K01980]
B4V02_04345: 23S ribosomal RNA [K01980]
B4V02_21305: 23S ribosomal RNA [K01980]
B4V02_23260: 23S ribosomal RNA [K01980]
B4V02_24805: 23S ribosomal RNA [K01980]
B4V02_25180: 23S ribosomal RNA [K01980]
rrf (B4V02_03105): 5S ribosomal RNA [K01985]
rrf (B4V02_02700): 5S ribosomal RNA [K01985]
rrf (B4V02_03085): 5S ribosomal RNA [K01985]
rrf (B4V02_06105): 5S ribosomal RNA [K01985]
rrf (B4V02_21300): 5S ribosomal RNA [K01985]
rrf (B4V02_23115): 5S ribosomal RNA [K01985]
rrf (B4V02_23255): 5S ribosomal RNA [K01985]
rrf (B4V02_24505): 5S ribosomal RNA [K01985]
rrf (B4V02_24800): 5S ribosomal RNA [K01985]
rrf (B4V02_25175): 5S ribosomal RNA [K01985]
